A KEGG organism pathway
Organism: Coffea arabica (coffee) (Eukaryotes > Plants > Eudicots > Madder family)
The steps and any description are KEGG's general ones. This genome's genes are matched to them by orthology.
Only part of this genome's gene assignments is listed here.

[Genes]
  113690229: ABC transporter G family member 10-like [K05681]
  113699435: ABC transporter G family member STR2-like [K05681]
  113704116: ABC transporter G family member 14-like [K05681]
  113707195: ABC transporter G family member 14 [K05681]
  113711753: ABC transporter G family member 25-like [K05681]
  113713631: ABC transporter G family member 25 [K05681]
  113719272: ABC transporter G family member 7 [K05681]
  113728750: ABC transporter G family member 1-like [K05681]
  113730564: ABC transporter G family member 6-like [K05681]
  113734343: ABC transporter G family member STR-like [K05681]
  113737838: ABC transporter G family member STR-like [K05681]
  113739972: ABC transporter G family member 11 [K05681]
  113742161: ABC transporter G family member 11-like [K05681]
  140008375: ABC transporter G family member 22-like isoform X1 [K05681]
  140009267: ABC transporter G family member 20-like [K05681]

The pathway described above: Folate transport and metabolism - Coffea arabica (coffee)
KEGG pathway carb04981
Class: Organismal Systems > Digestive system
